D-glycero-D-manno-heptose 7-phosphate biosynthesis in Zeimonas arvi

Class: Carbohydrate biosynthesis. Proteins placed by automatic annotation (unreviewed entries).

Sub-pathway: D-glycero-alpha-D-manno-heptose 7-phosphate and D-glycero-beta-D-manno-heptose 7-phosphate from sedoheptulose 7-phosphate
Step 1 of 1: D-sedoheptulose-7-phosphate isomerase (EC 5.3.1.28). Genes: gmhA (FHP08_14635, A0A5C8NTE1)
  2 D-sedoheptulose 7-phosphate = D-glycero-alpha-D-manno-heptose 7-phosphate + D-glycero-beta-D-manno-heptose 7-phosphate [RHEA:27489]
